1-deoxy-D-xylulose 5-phosphate biosynthesis in Oryza sativa Japonica Group

Class: Metabolic intermediate biosynthesis. Proteins placed by automatic annotation (unreviewed entries).

Other members. Genes: Q5VSB8, Os06g0142900 (A0A0P0WS74)
